L-leucine biosynthesis in Saccharomonospora piscinae

Class: Amino-acid biosynthesis. Proteins placed by automatic annotation (unreviewed entries).

Sub-pathway: L-leucine from 3-methyl-2-oxobutanoate
Step 1 of 4: 2-isopropylmalate synthase (EC 2.3.3.13). Genes: leuA (B1813_12355, A0A1V9A700)
  3-methyl-2-oxobutanoate + acetyl-CoA + H2O = (2S)-2-isopropylmalate + CoA + H(+) [RHEA:21524]
Step 2 of 4: 3-isopropylmalate dehydratase (EC 4.2.1.33). Genes: leuC (B1813_18430, A0A1V8ZYF2), leuD (B1813_18435, A0A1V8ZYF7), leuD (B1813_19540, A0A1V8ZYL6), leuC (B1813_19535, A0A1V8ZYY9)
  (2R,3S)-3-isopropylmalate = (2S)-2-isopropylmalate [RHEA:32287]
Step 3 of 4: 3-isopropylmalate dehydrogenase (EC 1.1.1.85). Genes: leuB (B1813_19490, A0A1V8ZZA6)
  (2R,3S)-3-isopropylmalate + NAD(+) = 4-methyl-2-oxopentanoate + CO2 + NADH [RHEA:32271]
Step 4 of 4: branched-chain-amino-acid transaminase (EC 2.6.1.42). Genes: B1813_20345 (A0A1V8ZY95)
  L-leucine + 2-oxoglutarate = 4-methyl-2-oxopentanoate + L-glutamate [RHEA:18321]
  L-isoleucine + 2-oxoglutarate = (S)-3-methyl-2-oxopentanoate + L-glutamate [RHEA:24801]
  L-valine + 2-oxoglutarate = 3-methyl-2-oxobutanoate + L-glutamate [RHEA:24813]
